Organism: Drosophila virilis. Proteins placed by automatic annotation (unreviewed entries).

Sub-pathway: UDP-alpha-D-glucuronate from UDP-alpha-D-glucose
Step 1 of 1: UDP-glucose 6-dehydrogenase (EC 1.1.1.22). Genes: Dvir\GJ12259 (Dvir_GJ12259, B4LF30)
  UDP-alpha-D-glucose + 2 NAD(+) + H2O = UDP-alpha-D-glucuronate + 2 NADH + 3 H(+) [RHEA:23596]

Pathway: UDP-alpha-D-glucuronate biosynthesis (nucleotide-sugar biosynthesis) in Drosophila virilis.
